# Nutrient uptake > nitrogen assimilation > systemic nitrogen signalling > CEP-receptor kinase (CEPR)

Organism: Hordeum vulgare
Source: MapMan bin assignment (PLAZA 5.0)

Genes assigned to this bin (2):
- Horvu_MOREX_4H01G102400
- Horvu_MOREX_5H01G012000

Identifier: 25.1.1.2
Parent bin: Nutrient uptake > nitrogen assimilation > systemic nitrogen signalling
